TRNA-queuosine biosynthesis in Serratia symbiotica str. Tucson

Class: tRNA modification. Proteins placed by automatic annotation (unreviewed entries).

Member: preQ1 synthase (EC 1.7.1.13). Genes: queF (SSYM_1163, E9CLN6)
  7-aminomethyl-7-carbaguanine + 2 NADP(+) = 7-cyano-7-carbaguanine + 2 NADPH + 3 H(+) [RHEA:13409]
Member: tRNA-guanosine(34) preQ1 transglycosylase (EC 2.4.2.29). Genes: tgt (SSYM_2301, E9CP66)
  7-aminomethyl-7-carbaguanine + guanosine(34) in tRNA = 7-aminomethyl-7-carbaguanosine(34) in tRNA + guanine [RHEA:24104]
Member: epoxyqueuosine reductase (EC 1.17.99.6). Genes: queH (SSYM_2586, E9CPU5)
  epoxyqueuosine(34) in tRNA + AH2 = queuosine(34) in tRNA + A + H2O [RHEA:32159]
